Transport in Thauera humireducens SgZ 1
Subsystem of EMBL GEMs Thauera humireducens SgZ 1, a genome-scale metabolic model of Thauera humireducens SgZ 1. It holds 46 reactions and 50 genes.
The model file names no subsystems; reactions are grouped by the subsystem or pathway that their identifiers have in BiGG, VMH, KEGG or MetaCyc, so a group may be only a fragment of its pathway.

1. Agmatine/putrescine antiporter (periplasm) (AGMPTRCtpp)
   Putrescine [cytosol] + Agmatine [periplasm] ⇌ Agmatine [cytosol] + Putrescine [periplasm]
   Genes: WP_048707048.1

2. L-alanine transport via ABC system (ALAabc)
   ATP [cytosol] + H2O [cytosol] + L-Alanine [extracellular space] → ADP [cytosol] + L-Alanine [cytosol] + H+ [cytosol] + Phosphate [cytosol]
   Genes: WP_004260221.1 and WP_004291276.1 and WP_048707416.1 and WP_048707421.1 and WP_048708200.1

3. R R  butanediol transport (BTDt_RR)
   R R 2 3 Butanediol [cytosol] ⇌ R R 2 3 Butanediol [extracellular space]

4. Butanesulfonate transport via ABC system (BUTSabc)
   ATP [cytosol] + H2O [cytosol] + Butanesulfonate [extracellular space] → ADP [cytosol] + H+ [cytosol] + Phosphate [cytosol] + Butanesulfonate [cytosol]

5. Cadminum transport out via antiport (CD2t4)
   Cadmium [cytosol] + H+ [extracellular space] + Potassium [extracellular space] → H+ [cytosol] + Potassium [cytosol] + Cadmium [extracellular space]
   Genes: WP_048708627.1

6. Citrate transport in via Ni complex (CITt12)
   Citrate [extracellular space] + H+ [extracellular space] + Nickel [extracellular space] → Citrate [cytosol] + H+ [cytosol] + Nickel [cytosol]

7. Cobalt (Co+2) transport via diffusion (extracellular to cytoplasm) (COBALTt5)
   Co2+ [cytosol] ⇌ Co2+ [extracellular space]
   Genes: WP_048709517.1

8. Copper export via ATPase (Cut1), EC 3.6.3.4
   ATP [cytosol] + Cu2+ [cytosol] + H2O [cytosol] → ADP [cytosol] + H+ [cytosol] + Phosphate [cytosol] + Cu2+ [extracellular space]
   Genes: WP_048708166.1 or WP_048708597.1

9. Diacetyl transport out via proton antiport (DACTt3)
   H+ [extracellular space] + Diacetyl [cytosol] → H+ [cytosol] + Diacetyl [extracellular space]

10. D-alanine transport via proton symport (DALAt2r)
   D-Alanine [extracellular space] + H+ [extracellular space] ⇌ D-Alanine [cytosol] + H+ [cytosol]
   Genes: WP_004253595.1

11. Ethanesulfonate transport via ABC system (ETHSabc)
   ATP [cytosol] + H2O [cytosol] + Ethanesulfonate [extracellular space] → ADP [cytosol] + H+ [cytosol] + Phosphate [cytosol] + Ethanesulfonate [cytosol]

12. Iron (II) transport via ABC system (FE2abc)
   ATP [cytosol] + H2O [cytosol] + Fe2+ [extracellular space] → ADP [cytosol] + Fe2+ [cytosol] + H+ [cytosol] + Phosphate [cytosol]
   Genes: WP_004264080.1

13. D-fructose transport via PEP:Pyr PTS (FRUpts)
   Phosphoenolpyruvate [cytosol] + D-Fructose [extracellular space] → D-Fructose 1-phosphate [cytosol] + Pyruvate [cytosol]
   Genes: WP_048707786.1 or (WP_004257830.1 and WP_004257833.1 and WP_048707786.1)

14. D-fructose transport in via proton symport (periplasm) (FRUt3)
   D-Fructose [periplasm] + H+ [periplasm] → D-Fructose [cytosol] + H+ [cytosol]

15. Galactarate transport in via proton symport (GALCTRt2)
   H+ [extracellular space] + D Galactarate [extracellular space] → H+ [cytosol] + D Galactarate [cytosol]

16. L-glutamate transport via ABC system (GLUabc), EC 3.6.3.21
   ATP [cytosol] + H2O [cytosol] + L-Glutamate [extracellular space] → ADP [cytosol] + L-Glutamate [cytosol] + H+ [cytosol] + Phosphate [cytosol]
   Genes: WP_004263598.1 and WP_004263600.1

17. L glutamate transport via proton symport  reversible (GLUt2r)
   L-Glutamate [extracellular space] + H+ [extracellular space] ⇌ L-Glutamate [cytosol] + H+ [cytosol]
   Genes: WP_048705024.1

18. Na+/glutamate symport (GLUt4)
   L-Glutamate [extracellular space] + Sodium [extracellular space] → L-Glutamate [cytosol] + Sodium [cytosol]
   Genes: WP_048705024.1

19. Glycine betaine transport via proton symport, reversible (GLYBt2r)
   Glycine betaine [extracellular space] + H+ [extracellular space] ⇌ Glycine betaine [cytosol] + H+ [cytosol]
   Genes: WP_048707252.1

20. Sn-Glycerol 3-phosphate transport via ABC system (GLYC3Pabc), EC 3.6.3.20
   ATP [cytosol] + H2O [cytosol] + Glycerol 3-phosphate [extracellular space] → ADP [cytosol] + Glycerol 3-phosphate [cytosol] + H+ [cytosol] + Phosphate [cytosol]
   Genes: WP_048708905.1 and WP_048708906.1 and WP_048710474.1

21. Hexadecanoate transport via proton symport (HDCAt2pp)
   H+ [periplasm] + Hexadecanoate (n-C16:0) [periplasm] → H+ [cytosol] + Hexadecanoate (n-C16:0) [cytosol]
   Genes: WP_004253719.1 or WP_048703005.1

22. Hexanesulfonate transport via ABC system (HEXSabc)
   ATP [cytosol] + H2O [cytosol] + Hexanesulfonate [extracellular space] → ADP [cytosol] + H+ [cytosol] + Phosphate [cytosol] + Hexanesulfonate [cytosol]

23. L-isoleucine transport via ABC system (ILEabc)
   ATP [cytosol] + H2O [cytosol] + L-Isoleucine [extracellular space] → ADP [cytosol] + H+ [cytosol] + L-Isoleucine [cytosol] + Phosphate [cytosol]
   Genes: WP_004260221.1 and WP_004291276.1 and WP_048707416.1 and WP_048707421.1 and WP_048708200.1

24. Isethionate transport via ABC system (ISTNTabc)
   ATP [cytosol] + H2O [cytosol] + Isethionate [extracellular space] → ADP [cytosol] + H+ [cytosol] + Phosphate [cytosol] + Isethionate [cytosol]

25. L-leucine transport via ABC system (LEUabc)
   ATP [cytosol] + H2O [cytosol] + L-Leucine [extracellular space] → ADP [cytosol] + H+ [cytosol] + L-Leucine [cytosol] + Phosphate [cytosol]
   Genes: WP_004260221.1 and WP_004291276.1 and WP_048707416.1 and WP_048707421.1 and WP_048708200.1

26. D malate transport in via proton symport (MAL_Dt2)
   H+ [extracellular space] + D-Malate [extracellular space] → H+ [cytosol] + D-Malate [cytosol]

27. Maltose transport via ABC system (MALTabc), EC 3.6.3.19
   ATP [cytosol] + H2O [cytosol] + Maltose [extracellular space] → ADP [cytosol] + H+ [cytosol] + Maltose [cytosol] + Phosphate [cytosol]

28. L-methionine transport via ABC system (METabc)
   ATP [cytosol] + H2O [cytosol] + L-Methionine [extracellular space] → ADP [cytosol] + H+ [cytosol] + L-Methionine [cytosol] + Phosphate [cytosol]
   Genes: WP_048705795.1 and WP_048705798.1 and WP_048709974.1

29. Magnesium transport in/out via permease (no H+) (MGt5)
   Magnesium [extracellular space] → Magnesium [cytosol]
   Genes: WP_004291740.1 or WP_048709517.1

30. NADH: quinone oxidoreductas, NQR-type (NADHNQR)
   4 H+ [cytosol] + Sodium [cytosol] + NADH [cytosol] + Ubiquinone-8 [cytosol] → NAD+ [cytosol] + Ubiquinol-8 [cytosol] + 3 H+ [periplasm] + Sodium [periplasm]
   Genes: WP_004253730.1 and WP_004253734.1 and WP_004253736.1 and WP_048708050.1 and WP_048708052.1 and WP_048708055.1

31. Octadecanoate transport via proton symport (OCDCAt2pp)
   H+ [periplasm] + Octadecanoate (n-C18:0) [periplasm] → H+ [cytosol] + Octadecanoate (n-C18:0) [cytosol]
   Genes: WP_048708261.1

32. Octadecenoate transport via proton symport (OCDCEAt2pp)
   H+ [periplasm] + Octadecenoate (n-C18:1) [periplasm] → H+ [cytosol] + Octadecenoate (n-C18:1) [cytosol]
   Genes: WP_048708261.1

33. PACt2r
   H+ [extracellular space] + Phenylacetic acid [extracellular space] ⇌ H+ [cytosol] + Phenylacetic acid [cytosol]

34. Phosphate transport via ABC system (PIabc), EC 3.6.3.27
   ATP [cytosol] + H2O [cytosol] + Phosphate [extracellular space] → ADP [cytosol] + H+ [cytosol] + 2 Phosphate [cytosol]
   Genes: WP_004253006.1 and WP_004253009.1 and WP_048708948.1 and WP_048710482.1

35. Phosphate transport in/out via three Na+ symporter (PIt7)
   3 Sodium [extracellular space] + Phosphate [extracellular space] → 3 Sodium [cytosol] + Phosphate [cytosol]
   Genes: WP_048708311.1

36. Ferredoxin:NAD oxidoreductase ( 2 protons traslocation) (RNF)
   3 H+ [cytosol] + NAD+ [cytosol] + Ferredoxin (reduced form 4:2) [cytosol] → NADH [cytosol] + 2 H+ [extracellular space] + Ferredoxin (oxidized form 4:2) [cytosol]
   Genes: WP_004262200.1 and WP_004262203.1 and WP_048704898.1 and WP_048704899.1 and WP_048704902.1 and WP_048704904.1

37. Sulfate transport in via proton symport (SO4t2)
   H+ [extracellular space] + Sulfate [extracellular space] → H+ [cytosol] + Sulfate [cytosol]
   Genes: WP_048705913.1 or WP_048708502.1

38. Sulfur diffusion (St)
   Sulfur [extracellular space] ⇌ Sulfur [cytosol]
   Genes: none (spontaneous)

39. Sulfoacetate transport via ABC system (SULAabc)
   ATP [cytosol] + H2O [cytosol] + Sulfoacetate [extracellular space] → ADP [cytosol] + H+ [cytosol] + Phosphate [cytosol] + Sulfoacetate [cytosol]

40. Sulfate transport via ABC system (SULabc), EC 3.6.3.25
   ATP [cytosol] + H2O [cytosol] + Sulfate [extracellular space] → ADP [cytosol] + H+ [cytosol] + Phosphate [cytosol] + Sulfate [cytosol]
   Genes: WP_048708502.1

41. Thiosulfate transport via ABC system (TSULabc), EC 3.6.3.25
   ATP [cytosol] + H2O [cytosol] + Thiosulfate [extracellular space] → ADP [cytosol] + H+ [cytosol] + Phosphate [cytosol] + Thiosulfate [cytosol]
   Genes: WP_048708502.1

42. Uracil transport in via proton symport (URAt2)
   H+ [extracellular space] + Uracil [extracellular space] → H+ [cytosol] + Uracil [cytosol]
   Genes: WP_048707751.1

43. Urate permease (URATEt_1)
   H+ [extracellular space] + Urate [extracellular space] ⇌ H+ [cytosol] + Urate [cytosol]
   Genes: WP_048705107.1

44. L-valine transport via ABC system (VALabc)
   ATP [cytosol] + H2O [cytosol] + L-Valine [extracellular space] → ADP [cytosol] + H+ [cytosol] + Phosphate [cytosol] + L-Valine [cytosol]
   Genes: WP_004260221.1 and WP_004291276.1 and WP_048707416.1 and WP_048707421.1 and WP_048708200.1

45. Xanthine transport in via proton symport (XANt2)
   H+ [extracellular space] + Xanthine [extracellular space] → H+ [cytosol] + Xanthine [cytosol]
   Genes: WP_048705107.1

46. Zinc transport out via antiport (ZN2t4)
   Zinc [cytosol] + H+ [extracellular space] + Potassium [extracellular space] → H+ [cytosol] + Potassium [cytosol] + Zinc [extracellular space]
   Genes: WP_048708627.1